Organism: Aerococcus sanguinicola. Proteins placed by automatic annotation (unreviewed entries).

Sub-pathway: 2-amino-4-hydroxy-6-hydroxymethyl-7,8-dihydropteridine diphosphate from 7,8-dihydroneopterin triphosphate
Step 3 of 4: dihydroneopterin aldolase (EC 4.1.2.25). Genes: AWM72_06850 (A0A0X8FC11)
  7,8-dihydroneopterin = 6-hydroxymethyl-7,8-dihydropterin + glycolaldehyde [RHEA:10540]
Step 4 of 4: 2-amino-4-hydroxy-6-hydroxymethyldihydropteridine diphosphokinase (EC 2.7.6.3). Genes: AWM72_06855 (A0A0X8FBW7)
  6-hydroxymethyl-7,8-dihydropterin + ATP = (7,8-dihydropterin-6-yl)methyl diphosphate + AMP + H(+) [RHEA:11412]

Sub-pathway: 7,8-dihydrofolate from 2-amino-4-hydroxy-6-hydroxymethyl-7,8-dihydropteridine diphosphate and 4-aminobenzoate
Step 1 of 2: dihydropteroate synthase (EC 2.5.1.15). Genes: AWM72_06450 (A0A0X8FBS8)
  (7,8-dihydropterin-6-yl)methyl diphosphate + 4-aminobenzoate = 7,8-dihydropteroate + diphosphate [RHEA:19949]

Sub-pathway: 5,6,7,8-tetrahydrofolate from 7,8-dihydrofolate
Step 1 of 1: dihydrofolate reductase (EC 1.5.1.3). Genes: AWM72_08555 (A0A0X8FCH1)
  (6S)-5,6,7,8-tetrahydrofolate + NADP(+) = 7,8-dihydrofolate + NADPH + H(+) [RHEA:15009]

Pathway: tetrahydrofolate biosynthesis (cofactor biosynthesis) in Aerococcus sanguinicola.
